UDP-alpha-D-glucuronate biosynthesis in Brevibacterium picturae

Class: Nucleotide-sugar biosynthesis. Proteins placed by automatic annotation (unreviewed entries).

Sub-pathway: UDP-alpha-D-glucuronate from UDP-alpha-D-glucose
Step 1 of 1: UDP-glucose 6-dehydrogenase (EC 1.1.1.22). Genes: SAMN04489751_3754 (A0A1H1XKM7)
  UDP-alpha-D-glucose + 2 NAD(+) + H2O = UDP-alpha-D-glucuronate + 2 NADH + 3 H(+) [RHEA:23596]
